Benzoate degradation - Bradyrhizobium guangzhouense
KEGG pathway bgz00362
Organism: Bradyrhizobium guangzhouense (Prokaryotes > Bacteria > Alphaproteobacteria > Bradyrhizobium)
The steps and any description are KEGG's general ones. This genome's genes are matched to them by orthology.
Only part of this genome's gene assignments is listed here.
Class: Metabolism > Xenobiotics biodegradation and metabolism

[Catechol ortho-cleavage, catechol => 3-oxoadipate (module M00568, partly present)]
1. Catechol => cis,cis-Muconate. Catechol + Oxygen <=> cis,cis-Muconate (R00817, EC 1.13.11.1). Catalysed by catechol 1,2-dioxygenase: XH91_33770.
2. cis,cis-Muconate <=> (S)-5-Oxo-2,5-dihydrofuran-2-acetate (R06989, EC 5.5.1.1). Catalysed by muconate cycloisomerase: XH91_04760.
3. (S)-5-Oxo-2,5-dihydrofuran-2-acetate <=> 2-Oxo-2,3-dihydrofuran-5-acetate. Reaction R06990.
4. 2-Oxo-2,3-dihydrofuran-5-acetate => 3-Oxoadipate. 2-Oxo-2,3-dihydrofuran-5-acetate + H2O <=> 3-Oxoadipate (R02991, EC 3.1.1.24). Catalysed by 3-oxoadipate enol-lactonase: pcaD (XH91_13075), XH91_21160.

[Further reactions]
* Cyclohexane-1-carboxylate => trans-4-Hydroxycyclohexanecarboxylate. Cyclohexane-1-carboxylate + 2 Reduced ferredoxin + Oxygen + 2 H+ <=> trans-4-Hydroxycyclohexanecarboxylate + 2 Oxidized ferredoxin + H2O (R13327, EC 1.14.15.40). Catalysed by 3-phenylpropionate/trans-cinnamate dioxygenase ferredoxin reductase component: XH91_24985, XH91_34890, XH91_35045, XH91_35060.
* Catechol => 2-Hydroxymuconate semialdehyde. Catechol + Oxygen <=> 2-Hydroxymuconate semialdehyde (R00816, EC 1.13.11.2). Catalysed by catechol 2,3-dioxygenase: XH91_33300.
* 2-Hydroxymuconate <=> gamma-Oxalocrotonate (R03966, EC 5.3.2.6). Catalysed by 4-oxalocrotonate tautomerase: XH91_15210, XH91_30000.
* Benzene-1,2,4-triol => 3-Hydroxy-cis,cis-muconate. Benzene-1,2,4-triol + Oxygen <=> 3-Hydroxy-cis,cis-muconate (R04061, EC 1.13.11.37). Catalysed by hydroxyquinol 1,2-dioxygenase: XH91_25110.
* 2-Maleylacetate => 3-Oxoadipate. 3-Oxoadipate + NAD+ <=> 2-Maleylacetate + NADH + H+ (R02988, EC 1.3.1.32). Catalysed by maleylacetate reductase: XH91_33420.
* 3-Oxoadipyl-CoA => Succinyl-CoA + Acetyl-CoA. Succinyl-CoA + Acetyl-CoA <=> CoA + 3-Oxoadipyl-CoA (R00829, EC 2.3.1.16, 2.3.1.174). Catalysed by acetyl-CoA acyltransferase: XH91_05860, XH91_29645, XH91_31235; 3-oxoadipyl-CoA thiolase: pcaF (XH91_33775).
* 3-Oxoadipate => Succinyl-CoA. 3-Oxoadipate + Acetyl-CoA <=> Acetoacetate + Succinyl-CoA (R13360, EC 2.3.1.318). Catalysed by 3-oxoadipate:acetyl-CoA acetyltransferase: XH91_14230.
* 2-Maleylacetate => 3-Oxoadipate. 3-Oxoadipate + NADP+ <=> 2-Maleylacetate + NADPH + H+ (R02989, EC 1.3.1.32). Catalysed by maleylacetate reductase: XH91_33420.
* 3,4-Dihydroxybenzoate => 3-Carboxy-cis,cis-muconate. 3,4-Dihydroxybenzoate + Oxygen <=> 3-Carboxy-cis,cis-muconate (R01631, EC 1.13.11.3). Catalysed by protocatechuate 3,4-dioxygenase, alpha subunit: pcaG (XH91_27900), pcaG (XH91_33760); protocatechuate 3,4-dioxygenase, beta subunit: pcaH (XH91_27905), pcaH (XH91_33765).
* 3-Carboxy-cis,cis-muconate => 2-Carboxy-2,5-dihydro-5-oxofuran-2-acetate. 2-Carboxy-2,5-dihydro-5-oxofuran-2-acetate <=> 3-Carboxy-cis,cis-muconate (R03307, EC 5.5.1.2). Catalysed by 3-carboxy-cis,cis-muconate cycloisomerase: XH91_13080, pcaB (XH91_32220).
* 2-Carboxy-2,5-dihydro-5-oxofuran-2-acetate <=> 2-Oxo-2,3-dihydrofuran-5-acetate. 2-Carboxy-2,5-dihydro-5-oxofuran-2-acetate <=> 2-Oxo-2,3-dihydrofuran-5-acetate + CO2 (R03470, EC 4.1.1.44). Catalysed by 4-carboxymuconolactone decarboxylase: XH91_13070, XH91_31420, XH91_33295.
* Parapyruvate => Pyruvate. Parapyruvate <=> 2 Pyruvate (R00008, EC 4.1.3.17). Catalysed by 4-hydroxy-4-methyl-2-oxoglutarate aldolase: ligK (XH91_21285), XH91_38195.
* 4-Hydroxybenzoate <=> 3,4-Dihydroxybenzoate. 4-Hydroxybenzoate + Oxygen + NADPH + H+ <=> 3,4-Dihydroxybenzoate + NADP+ + H2O (R01298, EC 1.14.13.2). Catalysed by p-hydroxybenzoate 3-monooxygenase: pobA (XH91_27870), pobA (XH91_31640).
* 4-Hydroxybenzoate => 4-Hydroxybenzoyl-CoA. ATP + 4-Hydroxybenzoate + CoA <=> AMP + Diphosphate + 4-Hydroxybenzoyl-CoA (R01300, EC 6.2.1.27). Catalysed by 4-hydroxybenzoate-CoA ligase: XH91_33040.
* 4-Hydroxybenzoyl-CoA => 4-Hydroxybenzoate. 4-Hydroxybenzoyl-CoA + H2O <=> 4-Hydroxybenzoate + CoA (R01301, EC 3.1.2.23). Catalysed by 4-hydroxybenzoyl-CoA thioesterase: XH91_22365, XH91_31690.
* Benzoyl-CoA => 2,3-Epoxy-2,3-dihydrobenzoyl-CoA. Benzoyl-CoA + NADPH + H+ + Oxygen <=> 2,3-Epoxy-2,3-dihydrobenzoyl-CoA + NADP+ + H2O (R09555, EC 1.14.13.208). Catalysed by benzoyl-CoA 2,3-epoxidase subunit B: boxB (XH91_33020).
* 2,3-Epoxy-2,3-dihydrobenzoyl-CoA => 3,4-Didehydroadipyl-CoA semialdehyde. 2,3-Epoxy-2,3-dihydrobenzoyl-CoA + 2 H2O <=> 3,4-Didehydroadipyl-CoA semialdehyde + Formate (R09556, EC 4.1.2.44). Catalysed by benzoyl-CoA-dihydrodiol lyase: XH91_33025.
* Pimeloyl-CoA => 6-Carboxyhex-2-enoyl-CoA. Pimeloyl-CoA + NAD+ <=> 6-Carboxyhex-2-enoyl-CoA + NADH + H+ (R05311, EC 1.3.1.62). Catalysed by pimeloyl-CoA dehydrogenase large subunit: pimC (XH91_05865); pimeloyl-CoA dehydrogenase small subunit: pimD (XH91_05870).
* 3-Hydroxypimeloyl-CoA => 3-Oxopimeloyl-CoA. 3-Hydroxypimeloyl-CoA + NAD+ <=> 3-Oxopimeloyl-CoA + NADH + H+ (R05305, EC 1.1.1.35). Catalysed by 3-hydroxyacyl-CoA dehydrogenase / enoyl-CoA hydratase / 3-hydroxybutyryl-CoA epimerase: XH91_26950, XH91_32500; 3-hydroxyacyl-CoA dehydrogenase: XH91_05850.
* 3-Oxopimeloyl-CoA => Glutaryl-CoA. 3-Oxopimeloyl-CoA + CoA <=> Glutaryl-CoA + Acetyl-CoA (R05586, EC 2.3.1.16). Catalysed by acetyl-CoA acyltransferase: XH91_05860, XH91_29645, XH91_31235.
* Glutaryl-CoA => Crotonoyl-CoA. Glutaryl-CoA + Electron-transferring flavoprotein <=> Crotonoyl-CoA + Reduced electron-transferring flavoprotein + CO2 (R02488, EC 1.3.8.6). Catalysed by glutaryl-CoA dehydrogenase: XH91_25810.
* Crotonoyl-CoA => (S)-3-Hydroxybutanoyl-CoA. (S)-3-Hydroxybutanoyl-CoA <=> Crotonoyl-CoA + H2O (R03026, EC 4.2.1.17). Catalysed by enoyl-CoA hydratase: XH91_23975; 3-hydroxyacyl-CoA dehydrogenase / enoyl-CoA hydratase / 3-hydroxybutyryl-CoA epimerase: XH91_26950, XH91_32500.
* (S)-3-Hydroxybutanoyl-CoA => Acetoacetyl-CoA. (S)-3-Hydroxybutanoyl-CoA + NADP+ <=> Acetoacetyl-CoA + NADPH + H+ (R01976, EC 1.1.1.157). Catalysed by 3-hydroxybutyryl-CoA dehydrogenase: XH91_10365, XH91_11120, XH91_31460.
* Acetoacetyl-CoA => Acetyl-CoA. 2 Acetyl-CoA <=> CoA + Acetoacetyl-CoA (R00238, EC 2.3.1.16, 2.3.1.9). Catalysed by acetyl-CoA C-acetyltransferase: XH91_03680, XH91_05860, XH91_10610, XH91_14840, XH91_20865, XH91_20940, XH91_24510, XH91_26955, XH91_29645, XH91_31235, XH91_32505.
* 4-Methoxybenzoate => 4-Hydroxybenzoate. 4-Methoxybenzoate + Reduced acceptor + Oxygen <=> 4-Hydroxybenzoate + Formaldehyde + Acceptor + H2O (R01306, EC 1.14.99.15). Catalysed by 4-methoxybenzoate monooxygenase (O-demethylating): XH91_37640.
* Benzoate => Benzoyl-CoA. ATP + Benzoate + CoA <=> AMP + Diphosphate + Benzoyl-CoA (R01422, EC 6.2.1.25). Catalysed by 4-hydroxybenzoate-CoA ligase: XH91_33040.
* 2-Pyrone-4,6-dicarboxylate => (1E)-4-Oxobut-1-ene-1,2,4-tricarboxylate. 2-Pyrone-4,6-dicarboxylate + H2O <=> (1E)-4-Oxobut-1-ene-1,2,4-tricarboxylate (R04277, EC 3.1.1.57). Catalysed by 2-pyrone-4,6-dicarboxylate lactonase: XH91_21300, XH91_21305.
* (1E)-4-Oxobut-1-ene-1,2,4-tricarboxylate => 4-Carboxy-4-hydroxy-2-oxoadipate. 4-Carboxy-4-hydroxy-2-oxoadipate <=> (1E)-4-Oxobut-1-ene-1,2,4-tricarboxylate + H2O (R04478, EC 4.2.1.83). Catalysed by 4-oxalmesaconate hydratase: XH91_37100; 4-oxalomesaconate hydratase: XH91_21290.
* 4-Carboxy-4-hydroxy-2-oxoadipate <=> Oxaloacetate + Pyruvate (R00350, EC 4.1.3.17). Catalysed by 4-hydroxy-4-methyl-2-oxoglutarate aldolase: ligK, XH91_38195.
* 3-Sulfocatechol => 2-Hydroxymuconate. 3-Sulfocatechol + Oxygen + H2O <=> 2-Hydroxymuconate + Sulfite (R07795, EC 1.13.11.2). Catalysed by catechol 2,3-dioxygenase: XH91_33300.
